L-valine biosynthesis in Pseudoduganella guangdongensis

Class: Amino-acid biosynthesis. Proteins placed by automatic annotation (unreviewed entries).

Sub-pathway: L-valine from pyruvate
Step 1 of 4: acetolactate synthase (EC 2.2.1.6). Genes: GTP41_12285 (A0A6N9HGZ9), ilvN (GTP41_12290, A0A6N9HHQ2)
  2 pyruvate + H(+) = (2S)-2-acetolactate + CO2 [RHEA:25249]
Step 2 of 4: ketol-acid reductoisomerase (NADP(+)) (EC 1.1.1.86); ketol-acid reductoisomerase [NAD(P)(+)] (EC 1.1.1.383). Genes: ilvC (GTP41_12295, A0A6N9HHC5)
  (2R)-2,3-dihydroxy-3-methylbutanoate + NADP(+) = (2S)-2-acetolactate + NADPH + H(+) [RHEA:22068]
  (2R,3R)-2,3-dihydroxy-3-methylpentanoate + NADP(+) = (S)-2-ethyl-2-hydroxy-3-oxobutanoate + NADPH + H(+) [RHEA:13493]
Step 3 of 4: dihydroxy-acid dehydratase (EC 4.2.1.9). Genes: ilvD (GTP41_06340, A0A6N9HFX4)
  (2R,3R)-2,3-dihydroxy-3-methylpentanoate = (S)-3-methyl-2-oxopentanoate + H2O [RHEA:27694]
  (2R)-2,3-dihydroxy-3-methylbutanoate = 3-methyl-2-oxobutanoate + H2O [RHEA:24809]
